# Cytoskeleton organisation > microtubular network > microtubule dynamics > microtubule (MT) plus-end-tracking > MT plus-end-tracking protein (EB1)

Organism: Helianthus annuus
Source: MapMan bin assignment (PLAZA 5.0)

Genes assigned to this bin (4):
- HanXRQChr01g0030411
- HanXRQChr02g0044321
- HanXRQChr05g0158081
- HanXRQChr12g0381801

Identifier: 20.1.5.1.1
Parent bin: Cytoskeleton organisation > microtubular network > microtubule dynamics > microtubule (MT) plus-end-tracking
